Pathway: Vascular smooth muscle contraction - Desmodus rotundus (common vampire bat)
KEGG pathway dro04270
Organism: Desmodus rotundus (common vampire bat) (Eukaryotes > Animals > Mammals > Chiroptera)
Projected from a reference pathway through KEGG orthologs, so not all of it need apply to this organism.
Class: Organismal Systems > Circulatory system

The vascular smooth muscle cell (VSMC) is a highly specialized cell whose principal function is contraction. On contraction, VSMCs shorten, thereby decreasing the diameter of a blood vessel to regulate the blood flow and pressure. The principal mechanisms that regulate the contractile state of VSMCs are changes in cytosolic Ca2+ concentration ([Ca2+]c). In response to vasoconstrictor stimuli, Ca2+ is mobilized from intracellular stores and/or the extracellular space to increase [Ca2+]c in VSMCs. The increase in [Ca2+]c, in turn, activates the Ca2+-CaM-MLCK pathway and stimulates MLC20 phosphorylation, leading to myosin-actin interactions and, hence, the development of contractile force. The sensitivity of contractile myofilaments or MLC20 phosphorylation to Ca2+ can be secondarily modulated by other signaling pathways. During receptor stimulation, the contractile force is greatly enhanced by the inhibition of myosin phosphatase. Rho/Rho kinase, PKC, and arachidonic acid have been proposed to play a pivotal role in this enhancement. The signaling events that mediate relaxation include the removal of a contractile agonist (passive relaxation) and activation of cyclic nucleotide-dependent signaling pathways in the continued presence of a contractile agonist (active relaxation). Active relaxation occurs through the inhibition of both Ca2+ mobilization and myofilament Ca2+ sensitivity in VSMCs.

Interactions and regulation (reference wiring, genes placed by orthology):
* Key: -> activation, -| inhibition, => induced expression, =| repressed expression, --- binding, -+- dissociation, ..> indirect effect, -/- lost interaction, ... state change.
* Calcium cation -> CALML3 group (CALML3, CALML4, CALM1, CALM3, CALML6, CALM2, 112321120 [CALM], 112301078 [CALM])
* CALML3 group -> MYLK4 group (MYLK4, MYLK2, MYLK, MYLK3)
* MYLK4 group -> MYL6/MYL6B/MYL9 (phosphorylation)
* AGT -> AGTR1
* AGTR1 -> GNA11/112300359 [GNAQ]; GNA12/GNA13
* GNA11/112300359 [GNAQ] -> PLA2G12A group (PLA2G12A, PLA2G2F, PLA2G2C, PLA2G2D, PLA2G1B, PLA2G2E, PLA2G2A, PLA2G3, PLA2G5, PLA2G12B, PLA2G4A, PLA2G4D, PLA2G4E, PLA2G4F, PLA2G6, 112314788 [PLA2G]); PLCB4 group (PLCB4, PLCB2, PLCB1, PLCB3)
* PLA2G12A group -> Arachidonate
* PLCB4 group -> D-myo-Inositol 1,4,5-trisphosphate; Diacylglycerol
* D-myo-Inositol 1,4,5-trisphosphate -> ITPR1/ITPR2/ITPR3
* Diacylglycerol -> PRKCA group (PRKCA, PRKCB, PRKCG, PRKCD, PRKCE, PRKCH, PRKCQ)
* PRKCA group -> ARAF/BRAF/RAF1
* ARAF/BRAF/RAF1 -> MAP2K1/MAP2K2 (phosphorylation)
* MAP2K1/MAP2K2 -> MAPK3/MAPK1 (phosphorylation)
* MAPK3/MAPK1 -> CALD1 (phosphorylation)
* GNA12/GNA13 -> AVPR1A/AVPR1B; ARHGEF12/ARHGEF1/ARHGEF11
* AVPR1A/AVPR1B -> GNA11/112300359 [GNAQ]
* ARHGEF12/ARHGEF1/ARHGEF11 -> RHOA/112307557 [RHOA]
* RHOA/112307557 [RHOA] -> ROCK1/ROCK2
* ROCK1/ROCK2 -| PPP1CB group (PPP1CB, PPP1CA, PPP1CC, PPP1R12A, PPP1R12B, PPP1R12C)
* PPP1CB group -| MYL6/MYL6B/MYL9 (dephosphorylation)
* L-Noradrenaline -> ADRA1A/ADRA1B/ADRA1D
* ADRA1A/ADRA1B/ADRA1D -> GNA11/112300359 [GNAQ]; GNA12/GNA13
* 20-HETE -| KCNMA1 group (KCNMA1, KCNU1, KCNMB1, KCNMB2, KCNMB3, KCNMB4)
* the complex of MYL6/MYL6B/MYL9 + MYH10 group (MYH10, MYH14, MYH11, MYH9) --- ACTA2/ACTG2
* EDN1/EDN2/EDN3 -> EDNRA
* EDNRA -> GNA11/112300359 [GNAQ]; GNA12/GNA13
* AVP/112303673 [AVP] -> AVPR1A/AVPR1B
* Adenosine -> ADORA2A/ADORA2B
* ADORA2A/ADORA2B -> GNAS/112303827 [GNAS]
* GNAS/112303827 [GNAS] -> ADCY1 group (ADCY1, ADCY2, ADCY3, ADCY4, ADCY5, ADCY6, ADCY7, ADCY8, ADCY9)
* ADCY1 group -> 3',5'-Cyclic AMP
* 3',5'-Cyclic AMP -> PRKACB/PRKACA
* PRKACB/PRKACA -> KCNMA1 group
* PRKACB/PRKACA -| MYLK4 group; ITPR1/ITPR2/ITPR3
* PPP1R14A -| PPP1CB group
* 112303468 [CALC]/112303345 [CALC]/112303406 [CALC] -> CALCRL/RAMP1/RAMP2
* CALCRL/RAMP1/RAMP2 -> GNAS/112303827 [GNAS]
* ADM/ADM2 -> CALCRL/RAMP1/RAMP2
* Prostaglandin I2 -> PTGIR
* PTGIR -> GNAS/112303827 [GNAS]
* 14,15-EET/11,12-EET/8,9-EET -> KCNMA1 group
* the complex of MYH10 group + MYL6/MYL6B/MYL9 -+- ACTA2/ACTG2
* NPPA -> NPR1
* NPR1 -> 3',5'-Cyclic GMP
* 3',5'-Cyclic GMP -> PRKG1
* PRKG1 -> KCNMA1 group; PPP1CB group
* PRKG1 -> IRAG1 (phosphorylation)
* IRAG1 -| ITPR1/ITPR2/ITPR3
* NPPB -> NPR1
* NPPC -> NPR2
* Nitric oxide -> GUCY1A2/GUCY1A1/GUCY1B1
* GUCY1A2/GUCY1A1/GUCY1B1 -> 3',5'-Cyclic GMP

Genes:
* ADRA1A (112305089): alpha-1A adrenergic receptor [K04135]
* ADRA1B (112319490): alpha-1B adrenergic receptor [K04136]
* ADRA1D (112304147): alpha-1D adrenergic receptor [K04137]
* AGT (112305985): angiotensinogen [K09821]
* AGTR1 (112301009): type-1 angiotensin II receptor [K04166]
* EDN1 (112309401): endothelin-1 isoform X1 [K16366]
* EDN2 (112299194): endothelin-2 isoform X1 [K16367]
* EDN3 (112303586): endothelin-3 [K05227]
* EDNRA (112312673): endothelin-1 receptor [K04197]
* 112303673: arginine vasopressin [K05242]
* AVP (112303675): arginine vasopressin [K05242]
* AVPR1A (112319115): vasopressin V1a receptor [K04226]
* AVPR1B (112314985): vasopressin V1b receptor [K04227]
* 112300359: guanine nucleotide-binding protein G(q) subunit alpha [K04634]
* GNA11 (112312418): guanine nucleotide-binding protein subunit alpha-11 [K04635]
* PLA2G12A (112321412): group XIIA secretory phospholipase A2 [K01047; EC 3.1.1.4]
* PLA2G2F (112298992): group IIF secretory phospholipase A2 [K01047; EC 3.1.1.4]
* PLA2G2C (112298993): putative inactive group IIC secretory phospholipase A2 [K01047; EC 3.1.1.4]
* PLA2G2D (112299008): group IID secretory phospholipase A2 [K01047; EC 3.1.1.4]
* PLA2G1B (112310342): phospholipase A2 [K01047; EC 3.1.1.4]
* 112314788: group 10 secretory phospholipase A2-like [K01047; EC 3.1.1.4]
* PLA2G2E (112299660): group IIE secretory phospholipase A2 [K01047; EC 3.1.1.4]
* PLA2G2A (112299171): phospholipase A2, membrane associated [K01047; EC 3.1.1.4]
* PLA2G3 (112310516): LOW QUALITY PROTEIN: group 3 secretory phospholipase A2 [K01047; EC 3.1.1.4]
* PLA2G5 (112299415): calcium-dependent phospholipase A2 [K01047; EC 3.1.1.4]
* PLA2G12B (112305294): group XIIB secretory phospholipase A2-like protein isoform X1 [K01047; EC 3.1.1.4]
* PLA2G4A (112296687): cytosolic phospholipase A2 isoform X1 [K16342; EC 3.1.1.4]
* PLA2G4D (112311060): cytosolic phospholipase A2 delta [K16342; EC 3.1.1.4]
* PLA2G4E (112311538): cytosolic phospholipase A2 epsilon [K16342; EC 3.1.1.4]
* PLA2G4F (112311539): cytosolic phospholipase A2 zeta [K16342; EC 3.1.1.4]
* PLA2G6 (112321643): 85/88 kDa calcium-independent phospholipase A2 isoform X1 [K16343; EC 3.1.1.4]
* 112314476: cytochrome P450 4A6 [K07425; EC 1.14.14.80]
* KCNMA1 (112305509): calcium-activated potassium channel subunit alpha-1 isoform X1 [K04936]
* KCNU1 (112306690): LOW QUALITY PROTEIN: potassium channel subfamily U member 1 [K05274]
* KCNMB1 (112319583): calcium-activated potassium channel subunit beta-1 [K04937]
* KCNMB2 (112304981): calcium-activated potassium channel subunit beta-2 [K04938]
* KCNMB3 (112307674): calcium-activated potassium channel subunit beta-3 isoform X1 [K04939]
* KCNMB4 (112319148): calcium-activated potassium channel subunit beta-4 [K04941]
* CACNA1C (112309331): voltage-dependent L-type calcium channel subunit alpha-1C isoform X1 [K04850]
* CACNA1D (112301160): voltage-dependent L-type calcium channel subunit alpha-1D isoform X1 [K04851]
* CACNA1F (112322357): voltage-dependent L-type calcium channel subunit alpha-1F [K04853]
* CACNA1S (112318756): voltage-dependent L-type calcium channel subunit alpha-1S [K04857]
* CALML3 (112322988): calmodulin-like protein 3 [K02183]
* CALML4 (112311702): LOW QUALITY PROTEIN: calmodulin-like protein 4 [K02183]
* CALM1 (112311250): calmodulin-1 [K02183]
* 112321120: calmodulin-like [K02183]
* CALM3 (112312926): calmodulin-3 [K02183]
* CALML6 (112299615): calmodulin-like protein 6 [K02183]
* 112301078: calmodulin-beta-like [K02183]
* CALM2 (112297939): calmodulin-2 [K02183]
* MYLK4 (112297606): myosin light chain kinase family member 4 [K00907; EC 2.7.11.18]
* MYLK2 (112303707): myosin light chain kinase 2, skeletal/cardiac muscle [K00907; EC 2.7.11.18]
* MYLK (112320512): myosin light chain kinase, smooth muscle isoform X1 [K00907; EC 2.7.11.18]
* MYLK3 (112296778): myosin light chain kinase 3 [K00907; EC 2.7.11.18]
* MYL6 (112318961): myosin light polypeptide 6 isoform X1 [K12751]
* MYL6B (112318962): myosin light chain 6B [K12751]
* MYL9 (112303838): myosin regulatory light polypeptide 9 [K12755]
* MYH10 (112308727): myosin-10 isoform X1 [K10352]
* MYH14 (112310058): myosin-14 isoform X1 [K10352]
* MYH11 (112315043): myosin-11 [K10352]
* MYH9 (112321857): myosin-9 [K10352]
* PLCB4 (112304122): 1-phosphatidylinositol 4,5-bisphosphate phosphodiesterase beta-4 isoform X1 [K05858; EC 3.1.4.11]
* PLCB2 (112311437): 1-phosphatidylinositol 4,5-bisphosphate phosphodiesterase beta-2 isoform X1 [K05858; EC 3.1.4.11]
* PLCB1 (112304255): 1-phosphatidylinositol 4,5-bisphosphate phosphodiesterase beta-1 isoform X1 [K05858; EC 3.1.4.11]
* PLCB3 (112317151): 1-phosphatidylinositol 4,5-bisphosphate phosphodiesterase beta-3 [K05858; EC 3.1.4.11]
* ITPR1 (112309625): inositol 1,4,5-trisphosphate receptor type 1 [K04958]
* ITPR2 (112318382): LOW QUALITY PROTEIN: inositol 1,4,5-trisphosphate receptor type 2 [K04959]
* ITPR3 (112302101): inositol 1,4,5-trisphosphate receptor type 3 [K04960]
* PRKCA (112316515): protein kinase C alpha type [K02677; EC 2.7.11.13]
* PRKCB (112304830): protein kinase C beta type [K19662; EC 2.7.11.13]
* PRKCG (112321262): protein kinase C gamma type [K19663; EC 2.7.11.13]
* PRKCD (112301220): protein kinase C delta type isoform X1 [K06068; EC 2.7.11.13]
* PRKCE (112297947): protein kinase C epsilon type [K18050; EC 2.7.11.13]
* PRKCH (112311270): protein kinase C eta type [K18051; EC 2.7.11.13]
* PRKCQ (112320743): protein kinase C theta type isoform X1 [K18052; EC 2.7.11.13]
* ARAF (112322484): serine/threonine-protein kinase A-Raf [K08845; EC 2.7.11.1]
* BRAF (112299790): serine/threonine-protein kinase B-raf [K04365; EC 2.7.11.1]
* RAF1 (112301126): RAF proto-oncogene serine/threonine-protein kinase isoform X1 [K04366; EC 2.7.11.1]
* MAP2K1 (112311345): dual specificity mitogen-activated protein kinase kinase 1 [K04368; EC 2.7.12.2]
* MAP2K2 (112312483): dual specificity mitogen-activated protein kinase kinase 2 [K04369; EC 2.7.12.2]
* MAPK3 (112304801): mitogen-activated protein kinase 3 [K04371; EC 2.7.11.24]
* MAPK1 (112301746): mitogen-activated protein kinase 1 [K04371; EC 2.7.11.24]
* CALD1 (112299756): caldesmon isoform X1 [K12327]
* ACTA2 (112307333): actin, aortic smooth muscle [K12313]
* ACTG2 (112302953): actin, gamma-enteric smooth muscle isoform X1 [K12315]
* PPP1R14A (112320230): protein phosphatase 1 regulatory subunit 14A [K12328]
* PPP1CB (112297802): serine/threonine-protein phosphatase PP1-beta catalytic subunit [K06269; EC 3.1.3.16]
* PPP1CA (112317227): serine/threonine-protein phosphatase PP1-alpha catalytic subunit [K06269; EC 3.1.3.16]
* PPP1CC (112310655): serine/threonine-protein phosphatase PP1-gamma catalytic subunit [K06269; EC 3.1.3.16]
* PPP1R12A (112322163): protein phosphatase 1 regulatory subunit 12A isoform X1 [K06270]
* PPP1R12B (112318742): protein phosphatase 1 regulatory subunit 12B isoform X1 [K12329]
* PPP1R12C (112314020): protein phosphatase 1 regulatory subunit 12C [K17457]
* GNA12 (112319524): guanine nucleotide-binding protein subunit alpha-12 [K04346]
* GNA13 (112316266): guanine nucleotide-binding protein subunit alpha-13 [K04639]
* ARHGEF12 (112312981): rho guanine nucleotide exchange factor 12 isoform X1 [K07532]
* ARHGEF1 (112320150): rho guanine nucleotide exchange factor 1 [K12330]
* ARHGEF11 (112317318): rho guanine nucleotide exchange factor 11 isoform X1 [K12331]
* RHOA (112309492): transforming protein RhoA [K04513]
* 112307557: transforming protein RhoA-like isoform X1 [K04513]
* ROCK1 (112322916): rho-associated protein kinase 1 isoform X1 [K04514; EC 2.7.11.39]
* ROCK2 (112297718): rho-associated protein kinase 2 isoform X1 [K17388; EC 2.7.11.39]
* ADORA2A (112310837): adenosine receptor A2a [K04266]
* ADORA2B (112308785): adenosine receptor A2b [K04267]
* PTGIR (112312839): prostacyclin receptor [K04263]
* 112303468: calcitonin [K12332]
* 112303345: calcitonin [K12332]
* 112303406: calcitonin [K12332]
* ADM (112303303): ADM [K12333]
* ADM2 (112321695): ADM2 [K25343]
* CALCRL (112305829): calcitonin gene-related peptide type 1 receptor [K04577]
* RAMP1 (112307801): receptor activity-modifying protein 1 [K08447]
* RAMP2 (112298760): receptor activity-modifying protein 2 [K08448]
* GNAS (112303826): guanine nucleotide-binding protein G(s) subunit alpha isoforms XLas isoform X1 [K04632]
* 112303827: neuroendocrine secretory protein 55-like [K04632]
* ADCY1 (112306844): adenylate cyclase type 1 [K08041; EC 4.6.1.1]
* ADCY2 (112321008): adenylate cyclase type 2 [K08042; EC 4.6.1.1]
* ADCY3 (112297750): adenylate cyclase type 3 [K08043; EC 4.6.1.1]
* ADCY4 (112300586): adenylate cyclase type 4 [K08044; EC 4.6.1.1]
* ADCY5 (112320488): adenylate cyclase type 5 [K08045; EC 4.6.1.1]
* ADCY6 (112318673): adenylate cyclase type 6 isoform X1 [K08046; EC 4.6.1.1]
* ADCY7 (112296774): adenylate cyclase type 7 [K08047; EC 4.6.1.1]
* ADCY8 (112315487): adenylate cyclase type 8 isoform X1 [K08048; EC 4.6.1.1]
* ADCY9 (112298360): adenylate cyclase type 9 [K08049; EC 4.6.1.1]
* PRKACB (112309395): cAMP-dependent protein kinase catalytic subunit beta [K04345; EC 2.7.11.11]
* PRKACA (112301523): cAMP-dependent protein kinase catalytic subunit alpha [K04345; EC 2.7.11.11]
* NPPA (112299659): natriuretic peptides A [K12334]
* NPPB (112299661): natriuretic peptides B [K12335]
* NPR1 (112315464): atrial natriuretic peptide receptor 1 [K12323; EC 4.6.1.2]
* NPPC (112307800): C-type natriuretic peptide [K12336]
* NPR2 (112304548): atrial natriuretic peptide receptor 2 isoform X1 [K12324; EC 4.6.1.2]
* PRKG1 (112307314): cGMP-dependent protein kinase 1 [K07376; EC 2.7.11.12]
* IRAG1 (112303301): protein MRVI1 isoform X1 [K12337]
* GUCY1A2 (112314356): guanylate cyclase soluble subunit alpha-2 [K12318; EC 4.6.1.2]
* GUCY1A1 (112312473): guanylate cyclase soluble subunit alpha-1 [K12318; EC 4.6.1.2]
* GUCY1B1 (112312386): guanylate cyclase soluble subunit beta-1 isoform X1 [K12319; EC 4.6.1.2]

Compounds on the reference map, across all species:
Calcium cation; Diacylglycerol; Adenosine; Arachidonate; Potassium cation; Nitric oxide; L-Noradrenaline; 3',5'-Cyclic AMP; 3',5'-Cyclic GMP; D-myo-Inositol 1,4,5-trisphosphate; Prostaglandin I2; 20-HETE; 5,6-EET; 8,9-EET; 11,12-EET; 14,15-EET

Related pathways:
* Arachidonic acid metabolism; Calcium signaling pathway
